Nuclear Envelope (NE) Reassembly

Organism: Plasmodium falciparum
Source: Reactome R-PFA-2995410; GO: mitotic nuclear membrane reassembly (GO:0007084)

Inferred computationally, by protein orthology, from the curated human pathway; names of forms and residue numbers follow that pathway's proteins.

Part of: Mitotic Anaphase
Child pathways:
- Postmitotic nuclear pore complex (NPC) reformation

Evidence (PubMed): 29119545, 23498932

Members (sub-pathways included) (2): PF3D7_1117700, PF3D7_1137400